A KEGG organism pathway
Organism: Sphingomonas xanthus (Prokaryotes > Bacteria > Alphaproteobacteria > Sphingomonas)
Genes are placed on KEGG's reference pathway by orthology. The organism may not use every step.

Reactions
  trans-3-Chloro-2-propene-1-ol => trans-3-Chloroallyl aldehyde. trans-3-Chloro-2-propene-1-ol + NAD+ <=> trans-3-Chloroallyl aldehyde + NADH + H+ (R05233, EC 1.1.1.1). Catalysed by S-(hydroxymethyl)glutathione dehydrogenase / alcohol dehydrogenase: FMM02_07385.
  cis-3-Chloro-2-propene-1-ol => cis-3-Chloroallyl aldehyde. cis-3-Chloro-2-propene-1-ol + NAD+ <=> cis-3-Chloroallyl aldehyde + NADH + H+ (R05234, EC 1.1.1.1). Catalysed by S-(hydroxymethyl)glutathione dehydrogenase / alcohol dehydrogenase: FMM02_07385.

This pathway is Chloroalkane and chloroalkene degradation - Sphingomonas xanthus.
KEGG pathway sxa00625
Class: Metabolism > Xenobiotics biodegradation and metabolism
